Pentose phosphate pathway in Paramesorhizobium deserti

Class: Carbohydrate degradation. Proteins placed by automatic annotation (unreviewed entries).

Sub-pathway: D-ribose 5-phosphate from D-ribulose 5-phosphate (non-oxidative stage)
Step 1 of 1: ribose-5-phosphate isomerase (EC 5.3.1.6). Genes: rpiA (ATN84_13375, A0A135HUX7)
  aldehydo-D-ribose 5-phosphate = D-ribulose 5-phosphate [RHEA:14657]

Sub-pathway: D-glyceraldehyde 3-phosphate and beta-D-fructose 6-phosphate from D-ribose 5-phosphate and D-xylulose 5-phosphate (non-oxidative stage)
Step 2 of 3: transaldolase (EC 2.2.1.2). Genes: tal (ATN84_15650, A0A135HSZ8)
  D-sedoheptulose 7-phosphate + D-glyceraldehyde 3-phosphate = D-erythrose 4-phosphate + beta-D-fructose 6-phosphate [RHEA:17053]

Sub-pathway: D-ribulose 5-phosphate from D-glucose 6-phosphate (oxidative stage)
Step 1 of 3: glucose-6-phosphate dehydrogenase (NADP(+)) (EC 1.1.1.49); glucose-6-phosphate dehydrogenase [NAD(P)(+)] (EC 1.1.1.363). Genes: zwf (ATN84_02350, A0A135HZQ7)
  D-glucose 6-phosphate + NADP(+) = 6-phospho-D-glucono-1,5-lactone + NADPH + H(+) [RHEA:15841]
Step 2 of 3: 6-phosphogluconolactonase (EC 3.1.1.31). Genes: pgl (ATN84_02355, A0A135I239)
  6-phospho-D-glucono-1,5-lactone + H2O = 6-phospho-D-gluconate + H(+) [RHEA:12556]
Step 3 of 3: phosphogluconate dehydrogenase (NADP(+)-dependent, decarboxylating) (EC 1.1.1.44). Genes: ATN84_14065 (A0A135HS71)
  6-phospho-D-gluconate + NADP(+) = D-ribulose 5-phosphate + CO2 + NADPH [RHEA:10116]
